A KEGG organism pathway
Organism: Mycoplasma tauri (Prokaryotes > Bacteria > Mycoplasmatota > Mycoplasma)
Derived from the reference map by orthology, which does not show that the pathway is active here.
Only part of this genome's gene assignments is listed here.

Genes:
JS510_01400: ABC transporter ATP-binding protein [K11050]
JS510_01405: ABC transporter permease [K11051]

Name of this pathway: ABC transporters - Mycoplasma tauri
KEGG pathway mtau02010
Class: Environmental Information Processing > Membrane transport
